Organism: Zostera marina
Source: MapMan bin assignment (PLAZA 5.0)

Genes assigned to this bin (8):
Zosma05g32160 Zosma04g20100 Zosma03g01820 Zosma04g05090 Zosma06g17710 Zosma06g29300 Zosma03g01810 Zosma01g24550

MapMan bin: Nutrient uptake > phosphorus assimilation > phosphate uptake > phosphate transporter (PHT1)
Identifier: 25.3.2.1
Parent bin: Nutrient uptake > phosphorus assimilation > phosphate uptake
